Ether lipid biosynthesis in Regulus satrapa

Class: Glycerolipid metabolism. Proteins placed by automatic annotation (unreviewed entries).

Member: alkylglycerone-phosphate synthase (EC 2.5.1.26). Genes: Agps_2 (REGSAT_R02393, A0A7K4XDY7), Agps_1 (REGSAT_R02392, A0A7K4XE23), Agps_0 (REGSAT_R02391, A0A7K4XF80)
  a long chain fatty alcohol + a 1-acylglycerone 3-phosphate = a 1-O-alkylglycerone 3-phosphate + a long-chain fatty acid + H(+) [RHEA:36171]
